Pathway: Fatty acid degradation - Komagataeibacter nataicola
KEGG pathway kna00071
Organism: Komagataeibacter nataicola (Prokaryotes > Bacteria > Alphaproteobacteria > Komagataeibacter)
Genes are placed on KEGG's reference pathway by orthology. The organism may not use every step.
Class: Metabolism > Lipid metabolism

Reactions:
Primary alcohol <=> Aldehyde. Primary alcohol + NAD+ <=> Aldehyde + NADH + H+ (R00623, EC 1.1.1.1). Catalysed by S-(hydroxymethyl)glutathione dehydrogenase / alcohol dehydrogenase: B0W47_16270, B0W47_02915, B0W47_15065; alcohol dehydrogenase, propanol-preferring: B0W47_11445, B0W47_03250.
Aldehyde <=> Fatty acid. Aldehyde + NAD+ + H2O <=> Fatty acid + NADH + H+ (R00631, EC 1.2.1.3). Catalysed by aldehyde dehydrogenase (NAD+): B0W47_06410.
